Pathway: Other glycan degradation - Neisseria shayeganii
KEGG pathway nsg00511
Organism: Neisseria shayeganii (Prokaryotes > Bacteria > Betaproteobacteria > Neisseria)
The steps and any description are KEGG's general ones. This genome's genes are matched to them by orthology.
Class: Metabolism > Glycan biosynthesis and metabolism

Genes:
* H3L94_08735: family 20 glycosylhydrolase [K12373; EC 3.2.1.52]
